One subsystem of EMBL GEMs Treponema lecithinolyticum ATCC 700332, a genome-scale metabolic model of Treponema lecithinolyticum ATCC 700332: 11 reactions and 10 genes.
The model file names no subsystems; reactions are grouped by the subsystem or pathway that their identifiers have in BiGG, VMH, KEGG or MetaCyc, so a group may be only a fragment of its pathway.

1. Acetate kinase, EC 2.7.2.15
   Acetate + ATP <=> Acetyl phosphate + ADP  (cytosol)
   Genes: HMPREF9193_RS09800

2. Phosphotransacetylase, EC 2.3.1.8
   Acetyl-CoA + Phosphate <=> Acetyl phosphate + CoA  (cytosol)
   Genes: pta

3. Lactate racemase, EC 5.1.2.1
   L-Lactate <=> D-Lactate  (cytosol)

4. D-lactate dehydrogenase, EC 1.1.1.28
   D-Lactate + NAD+ <=> H+ + NADH + Pyruvate  (cytosol)

5. Pyruvate formate lyase, EC 2.3.1.54
   CoA + Pyruvate => Acetyl-CoA + Formate  (cytosol)
   Genes: pflB or (HMPREF9193_RS01015 and HMPREF9193_RS01875) or (pflA and pflB)

6. Acetaldehyde dehydrogenase (acetylating), EC 1.2.1.10
   Acetaldehyde + CoA + NAD+ <=> Acetyl-CoA + H+ + NADH  (cytosol)
   Genes: adhE

7. Acetaldehyde dehydrogenase
   Acetyl-CoA + 2 H+ + 2 NADH => CoA + Ethanol + 2 NAD+  (cytosol)
   Genes: adhE

8. Alcohol dehydrogenase (ethanol), EC 1.1.1.71
   Ethanol + NAD+ <=> Acetaldehyde + H+ + NADH  (cytosol)
   Genes: adhE

9. Alcohol dehydrogenase  reverse rxn  acetaldehyde   ethanol, EC 1.1.1.71
   Acetaldehyde + H+ + NADH => Ethanol + NAD+  (cytosol)
   Genes: adhE

10. Pyruvate synthase
   CoA + 2 Flavodoxin semi oxidized + Pyruvate => Acetyl-CoA + CO2 + 2 Flavodoxin reduced + H+  (cytosol)
   Genes: nifJ

11. Oxaloacetate decarboxylase, EC 4.1.1.3
   H+ + Oxaloacetate => CO2 + Pyruvate  (cytosol)
   Genes: oadA or HMPREF9193_RS05980

Subsystem: Pyruvate metabolism